Organism: Sesamum indicum
Source: PlantRegMap
Method: promoter scan with the factor's binding motif, no further support

Genes with the motif in their promoter (501):
LOC105155348 LOC105155384 LOC105155386 LOC105155407 LOC105155527 LOC105155570 LOC105155571 LOC105155596 LOC105155610 LOC105155612 LOC105155731 LOC105155734 LOC105155738 LOC105155808 LOC105155812 LOC105155826 LOC105155842 LOC105155861 LOC105155931 LOC105155950 LOC105156004 LOC105156041 LOC105156180 LOC105156299 LOC105156342
LOC105156356 LOC105156386 LOC105156490 LOC105156638 LOC105156647 LOC105156796 LOC105156840 LOC105156944 LOC105156965 LOC105157133 LOC105157135 LOC105157146 LOC105157156 LOC105157385 LOC105157416 LOC105157429 LOC105157458 LOC105157541 LOC105157655 LOC105157668 LOC105157686 LOC105157853 LOC105157897 LOC105157976 LOC105157985
LOC105157994 LOC105158014 LOC105158042 LOC105158086 LOC105158110 LOC105158132 LOC105158196 LOC105158208 LOC105158274 LOC105158374 LOC105158381 LOC105158399 LOC105158443 LOC105158458 LOC105158536 LOC105158543 LOC105158594 LOC105158637 LOC105158682 LOC105158738 LOC105158771 LOC105158927 LOC105158972 LOC105158987 LOC105159041
LOC105159052 LOC105159081 LOC105159219 LOC105159279 LOC105159302 LOC105159311 LOC105159342 LOC105159352 LOC105159395 LOC105159399 LOC105159400 LOC105159401 LOC105159600 LOC105159643 LOC105159801 LOC105159821 LOC105159833 LOC105159834 LOC105159920 LOC105159962 LOC105159966 LOC105160024 LOC105160053 LOC105160095 LOC105160221
LOC105160372 LOC105160373 LOC105160404 LOC105160411 LOC105160453 LOC105160522 LOC105160577 LOC105160623 LOC105160751 LOC105160783 LOC105160860 LOC105160909 LOC105160922 LOC105160941 LOC105160956 LOC105161013 LOC105161034 LOC105161053 LOC105161115 LOC105161128 LOC105161291 LOC105161339 LOC105161382 LOC105161462 LOC105161479
LOC105161527 LOC105161584 LOC105161648 LOC105161849 LOC105161896 LOC105161933 LOC105161945 LOC105161977 LOC105161984 LOC105162026 LOC105162178 LOC105162188 LOC105162313 LOC105162431 LOC105162444 LOC105162579 LOC105162753 LOC105162793 LOC105162809 LOC105162832 LOC105162906 LOC105163038 LOC105163094 LOC105163100 LOC105163110
LOC105163123 LOC105163136 LOC105163139 LOC105163211 LOC105163257 LOC105163366 LOC105163377 LOC105163413 LOC105163500 LOC105163568 LOC105163575 LOC105163577 LOC105163691 LOC105163819 LOC105163914 LOC105163925 LOC105163996 LOC105164099 LOC105164163 LOC105164165 LOC105164314 LOC105164393 LOC105164531 LOC105164536 LOC105164545
LOC105164634 LOC105164715 LOC105164765 LOC105164854 LOC105165011 LOC105165028 LOC105165030 LOC105165112 LOC105165180 LOC105165222 LOC105165223 LOC105165272 LOC105165292 LOC105165301 LOC105165306 LOC105165312 LOC105165360 LOC105165369 LOC105165371 LOC105165424 LOC105165435 LOC105165459 LOC105165506 LOC105165560 LOC105165633
LOC105165798 LOC105165817 LOC105165970 LOC105165971 LOC105165999 LOC105166028 LOC105166151 LOC105166204 LOC105166323 LOC105166329 LOC105166349 LOC105166360 LOC105166459 LOC105166502 LOC105166520 LOC105166598 LOC105166798 LOC105166934 LOC105166981 LOC105167074 LOC105167211 LOC105167274 LOC105167359 LOC105167360 LOC105167395
LOC105167419 LOC105167439 LOC105167506 LOC105167579 LOC105167582 LOC105167745 LOC105167774 LOC105167812 LOC105167896 LOC105167935 LOC105167948 LOC105168022 LOC105168116 LOC105168174 LOC105168175 LOC105168246 LOC105168260 LOC105168261 LOC105168337 LOC105168445 LOC105168676 LOC105168804 LOC105168806 LOC105168821 LOC105168888
LOC105168891 LOC105168904 LOC105169071 LOC105169105 LOC105169125 LOC105169225 LOC105169313 LOC105169344 LOC105169432 LOC105169501 LOC105169527 LOC105169535 LOC105169546 LOC105169674 LOC105169702 LOC105169740 LOC105169816 LOC105169823 LOC105169858 LOC105169912 LOC105169957 LOC105170037 LOC105170067 LOC105170116 LOC105170184
LOC105170199 LOC105170282 LOC105170422 LOC105170425 LOC105170455 LOC105170500 LOC105170528 LOC105170557 LOC105170598 LOC105170678 LOC105170700 LOC105170708 LOC105170830 LOC105170892 LOC105170948 LOC105171046 LOC105171114 LOC105171149 LOC105171173 LOC105171195 LOC105171324 LOC105171358 LOC105171377 LOC105171389 LOC105171485
LOC105171567 LOC105171576 LOC105171646 LOC105171648 LOC105171684 LOC105171718 LOC105171735 LOC105171796 LOC105171881 LOC105171916 LOC105171946 LOC105171982 LOC105171988 LOC105172003 LOC105172095 LOC105172225 LOC105172280 LOC105172285 LOC105172287 LOC105172478 LOC105172502 LOC105172544 LOC105172618 LOC105172688 LOC105172694
LOC105172751 LOC105172769 LOC105172851 LOC105172871 LOC105172917 LOC105172929 LOC105172954 LOC105172955 LOC105172997 LOC105173041 LOC105173163 LOC105173168 LOC105173190 LOC105173287 LOC105173295 LOC105173374 LOC105173398 LOC105173459 LOC105173530 LOC105173545 LOC105173569 LOC105173698 LOC105173703 LOC105173786 LOC105173873
LOC105173875 LOC105173940 LOC105174059 LOC105174216 LOC105174308 LOC105174336 LOC105174343 LOC105174383 LOC105174406 LOC105174629 LOC105174654 LOC105174752 LOC105174780 LOC105174864 LOC105174887 LOC105174892 LOC105174924 LOC105175017 LOC105175028 LOC105175050 LOC105175120 LOC105175152 LOC105175172 LOC105175182 LOC105175189
LOC105175279 LOC105175355 LOC105175356 LOC105175366 LOC105175393 LOC105175404 LOC105175457 LOC105175499 LOC105175534 LOC105175541 LOC105175552 LOC105175654 LOC105175665 LOC105175666 LOC105175675 LOC105175711 LOC105175737 LOC105175806 LOC105175807 LOC105175897 LOC105175988 LOC105176019 LOC105176031 LOC105176157 LOC105176322
LOC105176358 LOC105176454 LOC105176482 LOC105176489 LOC105176495 LOC105176574 LOC105176599 LOC105176646 LOC105176648 LOC105176691 LOC105176693 LOC105176724 LOC105176799 LOC105176818 LOC105176864 LOC105176918 LOC105176984 LOC105177008 LOC105177124 LOC105177158 LOC105177274 LOC105177275 LOC105177316 LOC105177322 LOC105177324
LOC105177509 LOC105177514 LOC105177519 LOC105177543 LOC105177612 LOC105177692 LOC105177794 LOC105177909 LOC105177912 LOC105177913 LOC105177991 LOC105178015 LOC105178060 LOC105178116 LOC105178173 LOC105178204 LOC105178229 LOC105178378 LOC105178393 LOC105178406 LOC105178453 LOC105178641 LOC105178674 LOC105178740 LOC105178750
LOC105178762 LOC105178768 LOC105178777 LOC105178809 LOC105178811 LOC105178815 LOC105178821 LOC105178857 LOC105178873 LOC105178926 LOC105178933 LOC105178988 LOC105179023 LOC105179093 LOC105179097 LOC105179128 LOC105179164 LOC105179179 LOC105179334 LOC105179347 LOC105179350 LOC105179359 LOC105179542 LOC105179550 LOC105179556
LOC105179565 LOC105179634 LOC105179653 LOC105179690 LOC105179740 LOC105179778 LOC105179822 LOC105179824 LOC105179825 LOC105179865 LOC105179909 LOC105179920 LOC105179955 LOC105179967 LOC105180057 LOC105180224 LOC105180277 LOC105180284 LOC105180352 TRNAL-CAA TRNAL-UAG TRNAP-AGG TRNAQ-CUG TRNAR-CCU TRNAR-UCG
TRNAT-AGU

Regulon: LOC105173759 targets
Product: transcription factor MTB1
